One subsystem of EMBL GEMs Massilia timonae NEU, a genome-scale metabolic model of Massilia timonae NEU: 11 reactions and 4 genes.
The model file names no subsystems; reactions are grouped by the subsystem or pathway that their identifiers have in BiGG, VMH, KEGG or MetaCyc, so a group may be only a fragment of its pathway.

reaction | equation | compartment | EC | gene rule | PMID
2 aminoadipate transaminase | L-Glutamate + 2 Oxoadipate <-> 2-Oxoglutarate + L 2 Aminoadipate | cytosol | 2.6.1.39 | - | -
Lysine racemase | L-Lysine <-> D-Lysine | cytosol | 5.1.1.9 | - | -
D Lysinepyruvate aminotransferase | Pyruvate + D-Lysine <-> D-Alanine + 6-Amino-2-oxohexanoate | cytosol | - | - | -
PPD2CSPp spontaneous cyclization reaction | 6-Amino-2-oxohexanoate <-> H2O + Delta1-Piperideine-2-carboxylate | cytosol | - | - | -
L PipecolateNADP 2 oxidoreductase | H+ + NADPH + Delta1-Piperideine-2-carboxylate -> NADP+ + L-Pipecolate | cytosol | 1.5.1.21 | - | -
L Pipecolateoxygen 1 6 oxidoreductase | O2 + L-Pipecolate -> H+ + Hydrogen peroxide + 2,3,4,5-Tetrahydropyridine-2-carboxylate | cytosol | 1.5.3.7 | WP_071360573.1 | -
AAPSAS | H+ + H2O + 2,3,4,5-Tetrahydropyridine-2-carboxylate <-> L 2 Aminoadipate 6 semialdehyde | cytosol | 1.2.1.31, 1.4.1.18 | - | -
L-aminoadipate-semialdehyde dehydrogenase (NADH) | H2O + NAD+ + L 2 Aminoadipate 6 semialdehyde -> 2 H+ + NADH + L 2 Aminoadipate | cytosol | 1.2.1.31 | - | -
2 Oxoadipatelipoamde 2 oxidoreductase decarboxylating and acceptor succinylating | H+ + 2 Oxoadipate + Lipoamide -> CO2 + S-Glutaryldihydrolipoamide | cytosol | 1.2.4.2 | WP_071361908.1 | -
Glutaryl CoAdihydrolipoamide S succinyltransferase | CoA + S-Glutaryldihydrolipoamide -> Dihydrolipoamide + Glutaryl-CoA | cytosol | 2.3.1.61 | WP_040776094.1 | -
Glutaryl-CoA dehydrogenase (citosol) | FAD + H+ + Glutaryl-CoA -> Crotonoyl-CoA + CO2 + FADH2 | cytosol | 1.3.99.7 | WP_071361272.1 | -

Subsystem: Lysine metabolism